Eno4
Organism: Rattus norvegicus (translated from human by orthology)
Evidence: text mining, prediction, high-throughput screens or automatic expansion of pathway diagrams; not curated as such by hand
Identifier: A0A8I6AN31

Text-mined or predicted regulation:
Transcription factors without a cited paper, each regulates transcription of Eno4: A0A8I5ZMQ8, A6IHU9, Foxa1, Gata3, Tfap2c [PAZAR, DoRothEA confidence D]